# Acarbose and validamycin biosynthesis - Streptomyces phaeoluteigriseus
KEGG pathway sphw00525
Organism: Streptomyces phaeoluteigriseus (Prokaryotes > Bacteria > Actinomycetota > Streptomyces)
The steps and any description are KEGG's general ones. This genome's genes are matched to them by orthology.
Class: Metabolism > Biosynthesis of other secondary metabolites

## Reactions
- Acarbose => Acarbose 7IV-phosphate. ATP + Acarbose <=> ADP + Acarbose 7IV-phosphate (R11184, EC 2.7.1.187). Catalysed by acarbose 7IV-phosphotransferase: NFX46_12550.
- D-Glucose 1-phosphate => dTDP-glucose. dTTP + D-Glucose 1-phosphate <=> Diphosphate + dTDP-glucose (R02328, EC 2.7.7.24). Catalysed by glucose-1-phosphate thymidylyltransferase: NFX46_25030.
- dTDP-glucose => dTDP-4-oxo-6-deoxy-D-glucose. dTDP-glucose <=> dTDP-4-oxo-6-deoxy-D-glucose + H2O (R06513, EC 4.2.1.46). Catalysed by dTDP-glucose 4,6-dehydratase: NFX46_24590, rfbB (NFX46_25025).

## Compounds on the reference map, across all species
D-Glucose 1-phosphate; dTDP-glucose; dTDP-4-amino-4,6-dideoxy-D-glucose; Acarbose; dTDP-4-oxo-6-deoxy-D-glucose; Validamycin A; 2-epi-5-epi-Valiolone; 2-epi-5-epi-Valiolone 7-phosphate; 5-epi-Valiolone 7-phosphate; 5-epi-Valiolone; 2-Keto-5-epi-valiolone; Valienone; Valienone 7-phosphate; Salbostatin; Cetoniacytone A; Validoxylamine A; alpha-D-Sedoheptulopyranose 7-phosphate; Acarbose 7IV-phosphate; 5-epi-Valiolol 7-phosphate; 1-epi-Valienol 7-phosphate; 1,7-Diphospho-1-epi-valienol; NDP-1-epi-valienol 7-phosphate; dTDP-acarviose-7-phosphate; 1-epi-Valienol 1-phosphate; NDP-1-epi-valienol; Salbostatin 6'-phosphate; Validamine 7-phosphate; Validone 7-phosphate; Validoxylamine A 7'-phosphate; 2-Amino-5-epi-valiolone; 2-Aminovalienone; Cetoniacytone B; Validamycin B; Valienol 1-phosphate; GDP-valienol; Valienol 7-phosphate

## Related pathways
- Pentose phosphate pathway; Amino sugar and nucleotide sugar metabolism
